DUMP biosynthesis in Christiangramia salexigens

Class: Pyrimidine metabolism. Proteins placed by automatic annotation (unreviewed entries).

Sub-pathway: dUMP from dCTP (dUTP route)
Step 2 of 2: dUTP diphosphatase (EC 3.6.1.23). Genes: dut (LPB144_10645, A0A1L3J6Q4)
  dUTP + H2O = dUMP + diphosphate + H(+) [RHEA:10248]
